Pantothenate and CoA biosynthesis - Marinilactibacillus sp. 15R
KEGG pathway marr00770
Organism: Marinilactibacillus sp. 15R (Prokaryotes > Bacteria > Bacilli > Marinilactibacillus)
Derived from the reference map by orthology, which does not show that the pathway is active here.
Class: Metabolism > Metabolism of cofactors and vitamins

## Coenzyme A biosynthesis, pantothenate => CoA (module M00120, complete in this genome)
1. Pantothenate => D-4'-Phosphopantothenate. ATP + Pantothenate <=> ADP + D-4'-Phosphopantothenate (R03018, EC 2.7.1.33). Catalysed by type I pantothenate kinase: BKP56_05385.
2. D-4'-Phosphopantothenate => (R)-4'-Phosphopantothenoyl-L-cysteine. CTP + D-4'-Phosphopantothenate + L-Cysteine <=> CMP + Diphosphate + (R)-4'-Phosphopantothenoyl-L-cysteine (R04231, EC 6.3.2.5). Catalysed by phosphopantothenoylcysteine decarboxylase / phosphopantothenate---cysteine ligase: BKP56_08325.
3. (R)-4'-Phosphopantothenoyl-L-cysteine => Pantetheine 4'-phosphate. (R)-4'-Phosphopantothenoyl-L-cysteine <=> Pantetheine 4'-phosphate + CO2 (R03269, EC 4.1.1.36). Catalysed by phosphopantothenoylcysteine decarboxylase / phosphopantothenate---cysteine ligase: BKP56_08325.
4. Pantetheine 4'-phosphate <=> Dephospho-CoA. ATP + Pantetheine 4'-phosphate <=> Diphosphate + Dephospho-CoA (R03035, EC 2.7.7.3). Catalysed by pantetheine-phosphate adenylyltransferase: BKP56_08145.
5. Dephospho-CoA => CoA. ATP + Dephospho-CoA <=> ADP + CoA (R00130, EC 2.7.1.24). Catalysed by dephospho-CoA kinase: BKP56_07475.

## Further reactions
  2-Dehydropantoate <=> (R)-Pantoate. (R)-Pantoate + NADP+ <=> 2-Dehydropantoate + NADPH + H+ (R02472, EC 1.1.1.169). Catalysed by 2-dehydropantoate 2-reductase: BKP56_04980, BKP56_06460.
  L-Valine <=> 3-Methyl-2-oxobutanoic acid. L-Valine + 2-Oxoglutarate <=> 3-Methyl-2-oxobutanoic acid + L-Glutamate (R01214, EC 2.6.1.42). Catalysed by branched-chain amino acid aminotransferase: BKP56_00435.
  3-Aminopropanal => beta-Alanine. 3-Aminopropanal + NAD+ + H2O <=> beta-Alanine + NADH + H+ (R00904, EC 1.2.1.3). Catalysed by aldehyde dehydrogenase (NAD+): BKP56_01095, BKP56_03800.
  CoA + Apo-[acyl-carrier protein] => Acyl-carrier protein + Adenosine 3',5'-bisphosphate. CoA + Apo-[acyl-carrier protein] <=> Adenosine 3',5'-bisphosphate + Acyl-carrier protein (R01625, EC 2.7.8.7). Catalysed by holo-[acyl-carrier protein] synthase: BKP56_04720.
  3-Ureidopropionate => beta-Alanine. 3-Ureidopropionate + H2O <=> beta-Alanine + CO2 + Ammonia (R00905, EC 3.5.1.6). Catalysed by beta-ureidopropionase / N-carbamoyl-L-amino-acid hydrolase: BKP56_04880.
  Pantetheine => Pantetheine 4'-phosphate. ATP + Pantetheine <=> ADP + Pantetheine 4'-phosphate (R02971, EC 2.7.1.33). Catalysed by type I pantothenate kinase: BKP56_05385.
  N-((R)-Pantothenoyl)-L-cysteine => (R)-4'-Phosphopantothenoyl-L-cysteine. ATP + N-((R)-Pantothenoyl)-L-cysteine <=> ADP + (R)-4'-Phosphopantothenoyl-L-cysteine (R04391, EC 2.7.1.33). Catalysed by type I pantothenate kinase: BKP56_05385.

## Modules complete in this genome
  Coenzyme A biosynthesis, pantothenate => CoA (M00120)
